Lipoprotein biosynthesis (N-acyl transfer) in Neisseria lactamica

Class: Protein modification. Proteins placed by automatic annotation (unreviewed entries).

Member: apolipoprotein N-acyltransferase (EC 2.3.1.269). Genes: lnt (NCTC10616_00365, A0A378VKG0)
  N-terminal S-1,2-diacyl-sn-glyceryl-L-cysteinyl-[lipoprotein] + a glycerophospholipid = N-acyl-S-1,2-diacyl-sn-glyceryl-L-cysteinyl-[lipoprotein] + a 2-acyl-sn-glycero-3-phospholipid + H(+) [RHEA:48228]
